Organism: Bos taurus

Receptors in cell-cell communication lists:
1. HFE: listed by ConnectomeDB2025; inferred from the human pair; PMID 39128984

Ligand: B2M
Protein name: Beta-2-microglobulin